Organism: Malus domestica
Source: MapMan bin assignment (PLAZA 5.0)

Genes assigned to this bin (2):
- MD04G1067300
- MD06G1073000

MapMan bin: Lipid metabolism > glycerolipid biosynthesis > phosphatidylcholine > acyl-CoA:lysophosphatidylcholine acyltransferase
Identifier: 5.2.5.6
Parent bin: Lipid metabolism > glycerolipid biosynthesis > phosphatidylcholine
